One subsystem of EMBL GEMs Rhizobium favelukesii LPU83, a genome-scale metabolic model of Rhizobium favelukesii LPU83: 6 reactions and 8 genes.
The model file names no subsystems; reactions are grouped by the subsystem or pathway that their identifiers have in BiGG, VMH, KEGG or MetaCyc, so a group may be only a fragment of its pathway.

1. Isocitrate lyase, EC 4.1.3.1
   Isocitrate -> Glyoxylate + Succinate  (cytosol)
   Genes: WP_024312973.1

2. Malate synthase, EC 2.3.3.9
   Acetyl-CoA + Glyoxylate + H2O -> CoA + H+ + L-Malate  (cytosol)
   Genes: WP_024313163.1

3. Malic enzyme (NADP), EC 1.1.1.40
   L-Malate + NADP+ -> CO2 + NADPH + Pyruvate  (cytosol)
   Genes: WP_024312791.1 or WP_024314528.1

4. Inorganic diphosphatase, EC 3.6.1.1
   H2O + Diphosphate -> H+ + 2 Phosphate  (cytosol)
   Genes: WP_024316798.1 or WP_024317435.1 or WP_024318875.1

5. Inorganic triphosphatase, EC 3.6.1.25
   H2O + Inorganic triphosphate -> H+ + Phosphate + Diphosphate  (cytosol)
   Genes: WP_024317435.1 or WP_024318875.1

6. Phosphoenolpyruvate carboxykinase, EC 4.1.1.49
   ATP + Oxaloacetate -> ADP + CO2 + Phosphoenolpyruvate  (cytosol)
   Genes: WP_024313178.1

Subsystem: Anaplerotic Reactions